Sucrose metabolism in Thermohalobacter berrensis

Class: Glycan biosynthesis. Proteins placed by automatic annotation (unreviewed entries).

Other members. Genes: BET03_09425 (A0A419T7L5)
